A KEGG organism pathway
Organism: Fructilactobacillus cliffordii (Prokaryotes > Bacteria > Bacilli > Fructilactobacillus)
The steps and any description are KEGG's general ones. This genome's genes are matched to them by orthology.

Reaction sequence 1 (genes listed for only part of it)
Step 1: Ammonia => L-Glutamine. ATP + L-Glutamate + Ammonia <=> ADP + Orthophosphate + L-Glutamine (R00253, EC 6.3.1.2). Catalysed by glutamine synthetase: glnA (M3M38_02895).
Step 2: L-Glutamine => Carbamoyl phosphate. 2 ATP + L-Glutamine + HCO3- + H2O <=> 2 ADP + Orthophosphate + L-Glutamate + Carbamoyl phosphate (R00575, EC 6.3.5.5). Catalysed by carbamoyl-phosphate synthase large subunit: M3M38_00830, carB (M3M38_04240); carbamoyl-phosphate synthase small subunit: M3M38_00835, M3M38_04245.
Step 3: Carbamoyl phosphate => L-Citrulline. Reaction R01398. No gene is listed for this step.
Step 4: L-Citrulline => N-(L-Arginino)succinate. Reaction R01954. No gene is listed for this step.
Step 5: N-(L-Arginino)succinate => L-Arginine. N-(L-Arginino)succinate <=> Fumarate + L-Arginine (R01086, EC 4.3.2.1). Catalysed by argininosuccinate lyase: argH (M3M38_00775).
Step 6: L-Arginine => CO2 + Ammonia. Reaction R13308. No gene is listed for this step.

Further reactions
* L-Arginine <=> L-Citrulline. L-Arginine + H2O <=> L-Citrulline + Ammonia (R00552, EC 3.5.3.6). Catalysed by arginine deiminase: M3M38_06615.
* L-Glutamine => Ammonia. L-Glutamine + H2O <=> L-Glutamate + Ammonia (R00256, EC 3.5.1.2, 6.3.5.5). Catalysed by carbamoyl-phosphate synthase large subunit: M3M38_00830, carB; carbamoyl-phosphate synthase small subunit: M3M38_00835, M3M38_04245; phosphoribosylformylglycinamidine synthase subunit PurQ / glutaminase: purQ (M3M38_05975).

The pathway described above: Arginine biosynthesis - Fructilactobacillus cliffordii
KEGG pathway fcli00220
Class: Metabolism > Amino acid metabolism
